L-arginine biosynthesis in Streptomyces bathyalis

Class: Amino-acid biosynthesis. Proteins placed by automatic annotation (unreviewed entries).

Sub-pathway: N(2)-acetyl-L-ornithine from L-glutamate
Step 1 of 4: amino-acid N-acetyltransferase (EC 2.3.1.1); glutamate N-acetyltransferase (EC 2.3.1.35). Genes: argJ (G4Z16_29020, A0A7T1WT23)
  L-glutamate + acetyl-CoA = N-acetyl-L-glutamate + CoA + H(+) [RHEA:24292]
  N(2)-acetyl-L-ornithine + L-glutamate = N-acetyl-L-glutamate + L-ornithine [RHEA:15349]
Step 2 of 4: acetylglutamate kinase (EC 2.7.2.8). Genes: argB (G4Z16_29025, A0A7T1WUN0)
  N-acetyl-L-glutamate + ATP = N-acetyl-L-glutamyl 5-phosphate + ADP [RHEA:14629]
Step 3 of 4: N-acetyl-gamma-glutamyl-phosphate reductase (EC 1.2.1.38). Genes: argC (G4Z16_29015, A0A7T1TBA6)
  N-acetyl-L-glutamate 5-semialdehyde + phosphate + NADP(+) = N-acetyl-L-glutamyl 5-phosphate + NADPH + H(+) [RHEA:21588]
Step 4 of 4: acetylornithine transaminase (EC 2.6.1.11). Genes: argD (G4Z16_29030, A0A7T1WW89)
  N(2)-acetyl-L-ornithine + 2-oxoglutarate = N-acetyl-L-glutamate 5-semialdehyde + L-glutamate [RHEA:18049]

Sub-pathway: carbamoyl phosphate from bicarbonate
Step 1 of 1: carbamoyl-phosphate synthase (glutamine-hydrolyzing) (EC 6.3.5.5). Genes: carA (G4Z16_29490, A0A7T1TBE8)
  hydrogencarbonate + L-glutamine + 2 ATP + H2O = carbamoyl phosphate + L-glutamate + 2 ADP + phosphate + 2 H(+) [RHEA:18633]
  L-glutamine + H2O = L-glutamate + NH4(+) [RHEA:15889]
Step 1 of 1: carbamoyl-phosphate synthase (glutamine-hydrolyzing) (EC 6.3.5.5); carbamoyl-phosphate synthase (ammonia) (EC 6.3.4.16). Genes: carB (G4Z16_29495, A0A7T1WT49)
  hydrogencarbonate + L-glutamine + 2 ATP + H2O = carbamoyl phosphate + L-glutamate + 2 ADP + phosphate + 2 H(+) [RHEA:18633]
  hydrogencarbonate + NH4(+) + 2 ATP = carbamoyl phosphate + 2 ADP + phosphate + 2 H(+) [RHEA:18029]

Sub-pathway: L-arginine from L-ornithine and carbamoyl phosphate
Step 2 of 3: argininosuccinate synthase (EC 6.3.4.5). Genes: argG (G4Z16_29060, A0A7T1TBC2)
  L-citrulline + L-aspartate + ATP = 2-(N(omega)-L-arginino)succinate + AMP + diphosphate + H(+) [RHEA:10932]
Step 3 of 3: argininosuccinate lyase (EC 4.3.2.1). Genes: argH (G4Z16_29065, A0A7T1TB75)
  2-(N(omega)-L-arginino)succinate = fumarate + L-arginine [RHEA:24020]

Not placed at a step:
Other members. Genes: argR (G4Z16_29035, A0A7T1WUL1)
